Metabolic network seed_Seed261594_1 of Bacillus anthracis: one group of reactions.

- Fe(II):oxygen oxidoreductase (rxn00056): 4 Fe(2+) + 4 H(+) + O2 <=> 4 Fe(3+) + 2 H2O [cytoplasm]. Genes: peg.2152 or peg.5203

Group: Oxidoreductases: oxidizing metal ions (EC 1.16)
